D-ribose degradation in Corynebacterium phocae

Class: Carbohydrate metabolism. Proteins placed by automatic annotation (unreviewed entries).

Member: deoxyribokinase (EC 2.7.1.229). Genes: deoK (CPHO_12105, A0A1L7D6M4)
  2-deoxy-D-ribose + ATP = 2-deoxy-D-ribose 5-phosphate + ADP + H(+) [RHEA:30871]
